A KEGG organism pathway
Organism: Desmodus rotundus (common vampire bat) (Eukaryotes > Animals > Mammals > Chiroptera)
Projected from a reference pathway through KEGG orthologs, so not all of it need apply to this organism.

## Genes
CFTR (112300407): cystic fibrosis transmembrane conductance regulator isoform X1 [K05031; EC 5.6.1.6]
ABCC8 (112303290): ATP-binding cassette sub-family C member 8 isoform X1 [K05032]
ABCC9 (112318328): ATP-binding cassette sub-family C member 9 isoform X1 [K05033]
ABCA1 (112304621): ATP-binding cassette sub-family A member 1 [K05641]
ABCA2 (112306590): ATP-binding cassette sub-family A member 2 [K05642]
ABCA3 (112298313): ATP-binding cassette sub-family A member 3 [K05643]
112304812: ATP-binding cassette sub-family A member 3-like [K05643]
112304861: ATP-binding cassette sub-family A member 3-like [K05643]
ABCA4 (112309215): retinal-specific ATP-binding cassette transporter [K05644]
ABCA7 (112312284): LOW QUALITY PROTEIN: ATP-binding cassette sub-family A member 7 [K05645]
ABCA12 (112307919): ATP-binding cassette sub-family A member 12 [K05646]
ABCA5 (112316289): ATP-binding cassette sub-family A member 5 [K05648]
ABCA6 (112316522): ATP-binding cassette sub-family A member 6 [K05649]
ABCA8 (112316587): ATP-binding cassette sub-family A member 8-like isoform X1 [K05650]
ABCA9 (112316373): ATP-binding cassette sub-family A member 9 [K05651]
TAP1 (112302332): antigen peptide transporter 1 isoform X1 [K05653; EC 7.4.2.14]
TAP2 (112302216): antigen peptide transporter 2 [K05654; EC 7.4.2.14]
ABCB8 (112308309): LOW QUALITY PROTEIN: ATP-binding cassette sub-family B member 8, mitochondrial [K05655]
ABCB9 (112310668): ATP-binding cassette sub-family B member 9 isoform X1 [K05656]
ABCB10 (112306112): ATP-binding cassette sub-family B member 10, mitochondrial [K05657]
ABCB1 (112302615): multidrug resistance protein 1 [K05658; EC 7.6.2.2]
ABCB4 (112302075): phosphatidylcholine translocator ABCB4 [K05659; EC 7.6.2.2]
ABCB5 (112306983): ATP-binding cassette sub-family B member 5 [K05660]
ABCB6 (112308015): ATP-binding cassette sub-family B member 6, mitochondrial [K05661]
ABCB7 (112300087): ATP-binding cassette sub-family B member 7, mitochondrial isoform X1 [K05662]
ABCB11 (112322268): bile salt export pump isoform X1 [K05664]
ABCC1 (112314786): multidrug resistance-associated protein 1 [K05665; EC 7.6.2.3]
ABCC2 (112300201): canalicular multispecific organic anion transporter 1 [K05666]
ABCC3 (112316489): canalicular multispecific organic anion transporter 2 [K05667]
ABCC5 (112307891): multidrug resistance-associated protein 5 [K05668]
ABCC6 (112314895): multidrug resistance-associated protein 6 [K05669]
ABCC11 (112296731): ATP-binding cassette sub-family C member 11 [K05671]
ABCC12 (112296732): multidrug resistance-associated protein 9 [K05672]
ABCC4 (112310725): multidrug resistance-associated protein 4 [K05673]
ABCC10 (112302167): multidrug resistance-associated protein 7 [K05674]
ABCD1 (112296282): ATP-binding cassette sub-family D member 1 [K05675; EC 7.6.2.4]
ABCD2 (112318432): ATP-binding cassette sub-family D member 2 [K05676; EC 7.6.2.4]
ABCD3 (112309167): ATP-binding cassette sub-family D member 3 isoform X1 [K05677; EC 7.6.2.4]
ABCD4 (112311827): ATP-binding cassette sub-family D member 4 isoform X1 [K05678; EC 7.6.2.8]
ABCG1 (112306059): ATP-binding cassette sub-family G member 1 [K05679]
ABCG4 (112314393): ATP-binding cassette sub-family G member 4 [K05680]
112317713: ATP-binding cassette sub-family G member 2-like [K05681]
112317785: ATP-binding cassette sub-family G member 2 isoform X1 [K05681]
ABCG5 (112298159): ATP-binding cassette sub-family G member 5 [K05683]
ABCG8 (112298158): ATP-binding cassette sub-family G member 8 [K05684]
DEFB1 (112321317): beta-defensin 1 [K23125]

The pathway described above: ABC transporters - Desmodus rotundus (common vampire bat)
KEGG pathway dro02010
Class: Environmental Information Processing > Membrane transport

The ATP-binding cassette (ABC) transporters form one of the largest known protein families, and are widespread in bacteria, archaea, and eukaryotes. They couple ATP hydrolysis to active transport of a wide variety of substrates such as ions, sugars, lipids, sterols, peptides, proteins, and drugs. The structure of a prokaryotic ABC transporter usually consists of three components; typically two integral membrane proteins each having six transmembrane segments, two peripheral proteins that bind and hydrolyze ATP, and a periplasmic (or lipoprotein) substrate-binding protein. Many of the genes for the three components form operons as in fact observed in many bacterial and archaeal genomes. On the other hand, in a typical eukaryotic ABC transporter, the membrane spanning protein and the ATP-binding protein are fused, forming a multi-domain protein with the membrane-spanning domain (MSD) and the nucleotide-binding domain (NBD).
